EMBL GEMs Sulfitobacter noctilucicola NB 77: Reactions with no subsystem
Organism: Sulfitobacter noctilucicola NB 77
14 reactions and 11 genes.

1. Alcohol dehydrogenase (propanol) (ALCD3), EC 1.1.1.202
   Nicotinamide adenine dinucleotide + 1-Propanol <-> H+ + Nicotinamide adenine dinucleotide - reduced + Propanal  (cytosol)
   Genes: WP_025054468.1 or WP_025055792.1

2. Arsenate reductase (thioredoxin) (ASR2), EC 1.20.4.4
   Arsenate + Reduced thioredoxin -> Arsenite + H2O + Oxidized thioredoxin  (cytosol)
   Genes: WP_025053907.1

3. 3 hydroxyacyl CoA dehydratase  3 hydroxydodecanoyl CoA (ECOAH5_2)
   (S)-3-Hydroxydodecanoyl-CoA <-> H2O + Trans Dodec 2 enoyl CoA  (cytosol)
   Genes: WP_025056441.1

4. NAD(P)H-flavin oxidoreductase (FLDO), EC 1.5.1.39
   Reduced FMN + Nicotinamide adenine dinucleotide phosphate -> FMN + H+ + Nicotinamide adenine dinucleotide phosphate - reduced  (cytosol)
   Genes: WP_025054936.1

5. Glutaredoxin reductase (GRXR), EC 1.8.4.2
   Glutaredoxin (oxidized) + 2 Reduced glutathione -> Glutaredoxin (reduced) + Oxidized glutathione  (cytosol)
   Genes: WP_025055233.1

6. 3 hydroxyacyl CoA dehydrogenase  acetoacetyl CoA (HACD1_2)
   Acetoacetyl-CoA + H+ + Nicotinamide adenine dinucleotide - reduced <-> Nicotinamide adenine dinucleotide + S 3 Hydroxybutyryl CoA  (cytosol)
   Genes: WP_025054745.1

7. 3 hydroxyacyl CoA dehydratase  3 hydroxybutanoyl CoA (ECOAH1_2)
   S 3 Hydroxybutyryl CoA <-> Crotonoyl-CoA + H2O  (cytosol)
   Genes: WP_025056441.1

8. HOPNTAL3, EC 4.1.3.39
   4-Hydroxy-2-oxopentanoate -> Acetaldehyde + Pyruvate  (cytosol)

9. 3-ketoacyl-CoA thiolase (KAT2), EC 2.3.1.9
   3-Oxohexanoyl-CoA + Coenzyme A -> Acetyl-CoA + Butanoyl-CoA  (cytosol)
   Genes: WP_025055579.1

10. Hydroxymethylglutaryl CoA synthase (ir) (HMGCOASi), EC 2.3.3.10
   Acetoacetyl-CoA + Acetyl-CoA + H2O -> Coenzyme A + H+ + Hydroxymethylglutaryl CoA  (cytosol)

11. Phosphoglycerate kinase (PGK_1)
   3-Phospho-D-glyceroyl phosphate + ADP <-> 3-Phospho-D-glycerate + ATP  (cytosol)
   Genes: WP_025054007.1

12. Phosphoglycerate mutase (PGM_1), EC 5.4.2.12
   3-Phospho-D-glycerate <-> D-Glycerate 2-phosphate  (cytosol)
   Genes: WP_025055841.1

13. Xylose isomerase (XYLI2i), EC 5.3.1.5
   D-Fructose -> D-Glucose  (cytosol)
   Genes: WP_025056156.1

14. Biomass reaction (Growth)
   0.000215957 10-Formyltetrahydrofolate + 0.497466 L-Alanine + 0.000215957 S-Adenosyl-L-methionine + 0.286451 L-Arginine + 0.233442 L-Asparagine + 0.233442 L-Aspartate + 52.4155 ATP + 0.00504062 Calcium + 0.00504062 Chloride + 0.000557809 Coenzyme A + 9.68419e-05 Co2+ + 0.129292 CTP + 0.000686609 Cu2+ + 0.0886878 L-Cysteine + 0.0253397 DATP + 0.0261638 DCTP + 0.0261638 DGTP + 0.0253397 DTTP + 0.000215957 Flavin adenine dinucleotide oxidized + 0.00650293 Fe2+ + 0.00756142 Fe3+ + 0.254849 L-Glutamine + 0.254849 L-Glutamate + 0.59329 Glycine + 0.208303 GTP + 47.0666 H2O + 0.0917461 L-Histidine + 0.281354 L-Isoleucine + 0.189029 Potassium + 0.436303 L-Leucine + 0.332324 L-Lysine + 0.148832 L-Methionine + 0.00840103 Magnesium + 0.000215957 5,10-Methylenetetrahydrofolate + 0.000669178 Mn2+ + 9.68419e-05 Menaquinol 8 + 0.00177318 Nicotinamide adenine dinucleotide + 0.000432883 Nicotinamide adenine dinucleotide phosphate + 0.179414 L-Phenylalanine + 0.214074 L-Proline + 0.000215957 Pyridoxal 5'-phosphate + 0.000215957 Riboflavin + 0.208977 L-Serine + 0.004201 Sulfate + 0.000215957 5,6,7,8-Tetrahydrofolate + 0.000215957 Thiamine diphosphate + 0.245675 L-Threonine + 0.0550478 L-Tryptophan + 0.133541 L-Tyrosine + 0.0968419 Undecaprenyl-diphospho-N-acetylmuramoyl-(N-acetylglucosamine)-L-ala-D-glu-meso-2,6-diaminopimeloyl-D-ala-D-ala + 0.139553 UTP + 0.409798 L-Valine + 0.000330231 Zinc -> 52.2462 ADP + 52.2462 H+ + 52.242 Phosphate + 0.749462 Diphosphate  (cytosol)